MapMan bin: Cell wall organisation > pectin > modification and degradation > polygalacturonase activities > polygalacturonase (PGX1)
Species: Panicum hallii
Database: MapMan bin assignment (PLAZA 5.0)
Identifier: 21.3.5.1.3
Parent bin: Cell wall organisation > pectin > modification and degradation > polygalacturonase activities

Genes assigned to this bin (3):
- Pahal.5G282600
- Pahal.5G232100
- Pahal.3G168700
